Protein biosynthesis > ribosome biogenesis > small ribosomal subunit (SSU) > SSU proteome > component RPS17
Eucalyptus grandis, MapMan bin assignment (PLAZA 5.0)

Identifier: 17.1.3.1.19
Parent bin: Protein biosynthesis > ribosome biogenesis > small ribosomal subunit (SSU) > SSU proteome

Genes assigned to this bin (1):
- LOC104454090 (40S ribosomal protein S17-2)
